Glycogen biosynthesis in Tengunoibacter tsumagoiensis

Class: Glycan biosynthesis. Proteins placed by automatic annotation (unreviewed entries).

Member: starch synthase (EC 2.4.1.21). Genes: glgA (KTT_21620, A0A401ZZN2)
  [(1->4)-alpha-D-glucosyl](n) + ADP-alpha-D-glucose = [(1->4)-alpha-D-glucosyl](n+1) + ADP + H(+) [RHEA:18189]
Other members. Genes: glgB (KTT_28030, A0A402A1F1)
